MapMan bin: Solute transport > primary active transport > P-type ATPase superfamily > P4 family
Species: Triticum aestivum
Database: MapMan bin assignment (PLAZA 5.0)
Identifier: 24.1.2.4
Parent bin: Solute transport > primary active transport > P-type ATPase superfamily
Child terms with annotated genes: Solute transport > primary active transport > P-type ATPase superfamily > P4 family > phospholipid flippase complex (47)

Solute transport > primary active transport > P-type ATPase superfamily > P4 family > phospholipid flippase complex (47):
LOC123042727, LOC123044534, LOC123045258, LOC123052411, LOC123053091, LOC123061110, LOC123064161, LOC123069698, LOC123078182, LOC123085744, LOC123085790, LOC123092213, LOC123092255, LOC123093796, LOC123096748, LOC123097548, LOC123097594, LOC123099030, LOC123102426, LOC123105311, LOC123107800, LOC123113256, LOC123113577, LOC123118639, LOC123122772,
LOC123123104, LOC123132551, LOC123136626, LOC123144136, LOC123148021, LOC123149238, LOC123150751, LOC123159185, LOC123160180, LOC123160776, LOC123164829, LOC123166663, LOC123168693, LOC123179758, LOC123180881, LOC123183985, LOC123188249, LOC123188997, TraesCS1D03G0829500, TraesCS4B03G0491500, TraesCS4D03G0436300, TraesCS5A03G1214300
